Organism: Pseudomonas rhizosphaerae. Proteins placed by automatic annotation (unreviewed entries).

Sub-pathway: L-serine from 3-phospho-D-glycerate
Step 2 of 3: phosphoserine transaminase (EC 2.6.1.52). Genes: serC (LT40_06200, A0A089ZQ52)
  O-phospho-L-serine + 2-oxoglutarate = 3-phosphooxypyruvate + L-glutamate [RHEA:14329]
  4-(phosphooxy)-L-threonine + 2-oxoglutarate = (R)-3-hydroxy-2-oxo-4-phosphooxybutanoate + L-glutamate [RHEA:16573]
Step 3 of 3: phosphoserine phosphatase (EC 3.1.3.3). Genes: LT40_14190 (A0A089YS86)
  O-phospho-L-serine + H2O = L-serine + phosphate [RHEA:21208]
  O-phospho-D-serine + H2O = D-serine + phosphate [RHEA:24873]

Pathway: L-serine biosynthesis (amino-acid biosynthesis) in Pseudomonas rhizosphaerae.
